Arginine biosynthesis in Duodenibacillus massiliensis

Genome GCF_928721995.1 (Betaproteobacteria); 11 of 12 orthologous groups present.

- ArgA, N-acetylglutamate synthase (COG1246; EC 2.3.1.1): NXF97_RS08150 (WP_274955685.1, 458 aa)
  L-glutamate + acetyl-CoA = N-acetyl-L-glutamate + CoA + H(+)
- ArgJ, Glutamate N-acetyltransferase (ornithine transacetylase) (COG1364; EC 2.3.1.1;EC 2.3.1.35): NXF97_RS04095 (WP_074009810.1, 409 aa)
  L-glutamate + acetyl-CoA = N-acetyl-L-glutamate + CoA + H(+); N(2)-acetyl-L-ornithine + L-glutamate = N-acetyl-L-glutamate + L-ornithine
- ArgB, N-acetylglutamate kinase (COG0548; EC 2.7.2.8): NXF97_RS05255 (WP_022372383.1, 304 aa), NXF97_RS08150 (WP_274955685.1, 458 aa)
  N-acetyl-L-glutamate + ATP = N-acetyl-L-glutamyl 5-phosphate + ADP
- ArgC, N-acetyl-gamma-glutamylphosphate reductase (COG0002; EC 1.2.1.38): NXF97_RS08475 (WP_022373995.1, 355 aa)
  N-acetyl-L-glutamate 5-semialdehyde + phosphate + NADP(+) = N-acetyl-L-glutamyl 5-phosphate + NADPH + H(+)
- ArgD, Acetylornithine aminotransferase (COG4992; EC 2.6.1.11;EC 2.6.1.17): NXF97_RS03240 (WP_022372359.1, 394 aa)
  N(2)-acetyl-L-ornithine + 2-oxoglutarate = N-acetyl-L-glutamate 5-semialdehyde + L-glutamate; N-succinyl-(2S,6S)-2,6-diaminopimelate + 2-oxoglutarate = (S)-2-succinylamino-6-oxoheptanedioate + L-glutamate
- ArgE, Acetylornithine deacetylase (COG0624; EC 3.5.1.16): NXF97_RS00425 (WP_274956037.1, 420 aa), NXF97_RS06355 (WP_274955489.1, 370 aa), NXF97_RS06675 (WP_274955515.1, 470 aa), NXF97_RS06830 (WP_022372335.1, 426 aa), NXF97_RS07715 (WP_022372837.1, 422 aa), NXF97_RS10285 (WP_274956744.1, 376 aa)
  N(2)-acetyl-L-ornithine + H2O = L-ornithine + acetate
- CarA, Carbamoylphosphate synthase small subunit (COG0505; EC 6.3.5.5): NXF97_RS09205 (WP_074009081.1, 392 aa)
  hydrogencarbonate + L-glutamine + 2 ATP + H2O = carbamoyl phosphate + L-glutamate + 2 ADP + phosphate + 2 H(+)
- CarB, Carbamoylphosphate synthase large subunit (COG0458; EC 6.3.5.5): NXF97_RS09215 (WP_022373387.1, 1074 aa)
  hydrogencarbonate + L-glutamine + 2 ATP + H2O = carbamoyl phosphate + L-glutamate + 2 ADP + phosphate + 2 H(+)
- ArgF, Ornithine carbamoyltransferase (COG0078; EC 2.1.3.3): NXF97_RS04520 (WP_022373221.1, 304 aa)
  carbamoyl phosphate + L-ornithine = L-citrulline + phosphate + H(+)
- ArgG, Argininosuccinate synthase (COG0137; EC 6.3.4.5): NXF97_RS02960 (WP_274956425.1, 446 aa)
  L-citrulline + L-aspartate + ATP = 2-(N(omega)-L-arginino)succinate + AMP + diphosphate + H(+)
- ArgH, Argininosuccinate lyase (COG0165; EC 4.3.2.1): NXF97_RS01510 (WP_274956204.1, 458 aa), NXF97_RS02565 (WP_274956363.1, 474 aa), NXF97_RS08680 (WP_274955740.1, 479 aa)
  2-(N(omega)-L-arginino)succinate = fumarate + L-arginine
Not found in this genome: ArgD (COG0160)
